Organism: Asparagus officinalis
Source: MapMan bin assignment (PLAZA 5.0)

Genes assigned to this bin (1):
- evm.TU.AsparagusV1_04.1986.V1.1

MapMan bin: Protein translocation > endoplasmic reticulum > co-translational insertion system > SRP (signal recognition particle) complex > component SRP14
Identifier: 23.3.1.1.4
Parent bin: Protein translocation > endoplasmic reticulum > co-translational insertion system > SRP (signal recognition particle) complex
